Pathway: Amphetamine addiction - Neomonachus schauinslandi (Hawaiian monk seal)
KEGG pathway nsu05031
Organism: Neomonachus schauinslandi (Hawaiian monk seal) (Eukaryotes > Animals > Mammals > Carnivora)
Projected from a reference pathway through KEGG orthologs, so not all of it need apply to this organism.
Class: Human Diseases > Substance dependence

Amphetamine is a psychostimulant drug that exerts persistent addictive effects. Most addictive drugs increase extracellular concentrations of dopamine (DA) in nucleus accumbens (NAc) and medial prefrontal cortex (mPFC), projection areas of mesocorticolimbic DA neurons and key components of the "brain reward circuit". Amphetamine achieves this elevation in extracellular levels of DA by promoting efflux from synaptic terminals. Acute administration of amphetamine induces phosphorylation of cAMP response element-binding protein (CREB) and expression of a number of immediate early genes (IEGs), such as c-fos. The IEGs is likely to initiate downstream molecular events, which may have important roles in the induction and maintenance of addictive states. Chronic exposure to amphetamine induces a unique transcription factor delta FosB, which plays an essential role in long-term adaptive changes in the brain.

## Interactions and regulation (reference wiring, genes placed by orthology)
- Dopamine activates DRD1.
- Amfetamine (INN) inhibits MAOB/MAOA.
- PRKCA/PRKCB/PRKCG activates SLC6A3.
- SLC6A3 binds STX1A.
- L-Glutamate activates GRIN1 group (GRIN1, GRIN2A, GRIN2B, GRIN2C, GRIN2D, GRIN3A, GRIN3B) and GRIA1 group (GRIA1, GRIA2, GRIA3, GRIA4).
- Calcium cation binds CALM1 group (CALM1, CALM3, CALML6, CALML4, CALML5, CALM2, 110580773 [CALM], 110586587 [CALM], 110592076 [CALM], 110592156 [CALM], 110592210 [CALM]).
- CALM1 group activates CAMK2D group (CAMK2D, CAMK2A, CAMK2G, CAMK2B, CAMK4).
- CAMK2D group activates CREB1 group (CREB1, ATF2, ATF4, CREB3L4, CREB3L1, CREB3, CREB3L2, CREB3L3, CREB5, ATF6B).
- CREB1 group induces expression of PDYN, ARC and FOS.
- Amfetamine (INN) activates TH.
- Amfetamine (INN) activates CAMK2A group (CAMK2D, CAMK2A, CAMK2G, CAMK2B).
- CAMK2A group activates SLC6A3.
- DRD1 activates 110569839 [GNAS]/110569914 [GNAS].
- 110569839 [GNAS]/110569914 [GNAS] activates ADCY5.
- ADCY5 activates 3',5'-Cyclic AMP.
- 3',5'-Cyclic AMP activates PRKACB/PRKACA.
- PRKACB/PRKACA activates GRIA1 group, GRIN1 group and CACNA1C/CACNA1D by phosphorylation.
- PPP1R1B inhibits PPP1CA/PPP1CB/PPP1CC.
- PPP1CA/PPP1CB/PPP1CC inhibits CREB1 group by dephosphorylation.
- CALM1 group activates PPP3CA group (PPP3CA, PPP3CC, PPP3CB, PPP3R2, PPP3R1).
- CREB1 group induces expression of FOSB.
- FOSB binds JUN, SIRT1 and HDAC1/HDAC2/110578860 [HDAC1_2].
- FOSB represses expression of FOS.
- SIRT1 represses expression of FOS.
- HDAC1/HDAC2/110578860 [HDAC1_2] represses expression of FOS.

## Genes
- MAOB (110573035): amine oxidase [flavin-containing] B [K00274; EC 1.4.3.4]
- MAOA (110573394): amine oxidase [flavin-containing] A [K00274; EC 1.4.3.4]
- TH (110576077): tyrosine 3-monooxygenase isoform X1 [K00501; EC 1.14.16.2]
- DDC (110592621): aromatic-L-amino-acid decarboxylase [K01593; EC 4.1.1.28, 4.1.1.105]
- CALM1 (110571658): calmodulin-1 [K02183]
- CALM3 (110572919): calmodulin-3 [K02183]
- CALML6 (110575336): calmodulin-like protein 6 [K02183]
- 110580773: calmodulin-A-like [K02183]
- CALML4 (110583920): LOW QUALITY PROTEIN: calmodulin-like protein 4 [K02183]
- CALML5 (110586535): calmodulin-like protein 5 [K02183]
- 110586587: calmodulin-like protein 3 [K02183]
- CALM2 (110590483): calmodulin-2 isoform X1 [K02183]
- 110592076: calmodulin-1-like [K02183]
- 110592156: calmodulin-like [K02183]
- 110592210: calmodulin-1-like [K02183]
- PRKCA (110570410): protein kinase C alpha type [K02677; EC 2.7.11.13]
- DRD1 (110588200): D(1A) dopamine receptor [K04144]
- PRKACB (110580659): cAMP-dependent protein kinase catalytic subunit beta [K04345; EC 2.7.11.11]
- PRKACA (110594123): cAMP-dependent protein kinase catalytic subunit alpha isoform X1 [K04345; EC 2.7.11.11]
- PPP3CA (110572137): serine/threonine-protein phosphatase 2B catalytic subunit alpha isoform isoform X1 [K04348; EC 3.1.3.16]
- PPP3CC (110588665): serine/threonine-protein phosphatase 2B catalytic subunit gamma isoform isoform X1 [K04348; EC 3.1.3.16]
- PPP3CB (110589703): serine/threonine-protein phosphatase 2B catalytic subunit beta isoform isoform X1 [K04348; EC 3.1.3.16]
- ATF4 (110578169): cyclic AMP-dependent transcription factor ATF-4 [K04374]
- FOS (110571456): proto-oncogene c-Fos [K04379]
- JUN (110575086): transcription factor AP-1 isoform X1 [K04448]
- ATF2 (110592390): cyclic AMP-dependent transcription factor ATF-2 isoform X1 [K04450]
- CAMK2D (110575536): calcium/calmodulin-dependent protein kinase type II subunit delta isoform X4 [K04515; EC 2.7.11.17]
- CAMK2A (110586778): calcium/calmodulin-dependent protein kinase type II subunit alpha [K04515; EC 2.7.11.17]
- CAMK2G (110589302): calcium/calmodulin-dependent protein kinase type II subunit gamma isoform X1 [K04515; EC 2.7.11.17]
- CAMK2B (110592665): calcium/calmodulin-dependent protein kinase type II subunit beta [K04515; EC 2.7.11.17]
- STX1A (110589842): syntaxin-1A isoform X1 [K04560]
- 110569839: neuroendocrine secretory protein 55 [K04632]
- 110569914: guanine nucleotide-binding protein G(s) subunit alpha isoforms XLas isoform X1 [K04632]
- CACNA1C (110581023): voltage-dependent L-type calcium channel subunit alpha-1C isoform X1 [K04850]
- CACNA1D (110584803): voltage-dependent L-type calcium channel subunit alpha-1D isoform X1 [K04851]
- SLC6A3 (110577687): solute carrier family 6 (neurotransmitter transporter, dopamine) member 3 [K05036]
- GRIA1 (110586957): glutamate receptor 1 isoform X1 [K05197]
- GRIA2 (110588667): glutamate receptor 2 isoform X1 [K05198]
- GRIA3 (110576799): glutamate receptor 3 [K05199]
- GRIA4 (110586363): glutamate receptor 4 isoform X1 [K05200]
- GRIN1 (110581308): glutamate receptor ionotropic, NMDA 1 [K05208]
- GRIN2A (110587916): glutamate receptor ionotropic, NMDA 2A [K05209]
- GRIN2B (110580897): glutamate receptor ionotropic, NMDA 2B [K05210]
- GRIN2C (110572538): glutamate receptor ionotropic, NMDA 2C isoform X1 [K05211]
- GRIN2D (110572698): glutamate receptor ionotropic, NMDA 2D [K05212]
- GRIN3A (110581496): glutamate receptor ionotropic, NMDA 3A [K05213]
- GRIN3B (110594096): glutamate receptor ionotropic, NMDA 3B [K05214]
- CAMK4 (110588632): calcium/calmodulin-dependent protein kinase type IV [K05869; EC 2.7.11.17]
- CREB1 (110592296): cyclic AMP-responsive element-binding protein 1 isoform X2 [K05870]
- HDAC1 (110575214): LOW QUALITY PROTEIN: histone deacetylase 1 [K06067; EC 3.5.1.98]
- 110578860: histone deacetylase 1-like [K06067; EC 3.5.1.98]
- HDAC2 (110583689): histone deacetylase 2 [K06067; EC 3.5.1.98]
- PPP3R2 (110581497): calcineurin subunit B type 2 [K06268]
- PPP3R1 (110588763): calcineurin subunit B type 1 [K06268]
- PPP1CA (110576035): serine/threonine-protein phosphatase PP1-alpha catalytic subunit isoform X1 [K06269; EC 3.1.3.16]
- PPP1CB (110587585): serine/threonine-protein phosphatase PP1-beta catalytic subunit [K06269; EC 3.1.3.16]
- PPP1CC (110588340): serine/threonine-protein phosphatase PP1-gamma catalytic subunit isoform X1 [K06269; EC 3.1.3.16]
- ADCY5 (110582647): adenylate cyclase type 5 [K08045; EC 4.6.1.1]
- SLC18A1 (110588572): MFS transporter, DHA1 family, solute carrier family 18 (vesicular amine transporter), member A1/2 [K08155]
- SLC18A2 (110589217): MFS transporter, DHA1 family, solute carrier family 18 (vesicular amine transporter), member A1/2 [K08155]
- FOSB (110572768): protein FosB [K09029]
- CREB5 (110580150): cyclic AMP-responsive element-binding protein 5 [K09047]
- CREB3L4 (110573501): cyclic AMP-responsive element-binding protein 3-like protein 4 [K09048]
- CREB3L1 (110575757): cyclic AMP-responsive element-binding protein 3-like protein 1 [K09048]
- CREB3 (110581463): cyclic AMP-responsive element-binding protein 3 isoform X2 [K09048]
- CREB3L2 (110582887): cyclic AMP-responsive element-binding protein 3-like protein 2 [K09048]
- CREB3L3 (110593955): cyclic AMP-responsive element-binding protein 3-like protein 3 [K09048]
- ATF6B (110586851): LOW QUALITY PROTEIN: cyclic AMP-dependent transcription factor ATF-6 beta [K09049]
- SIRT1 (110589139): NAD-dependent protein deacetylase sirtuin-1 isoform X1 [K11411; EC 2.3.1.286]
- PPP1R1B (110593057): protein phosphatase 1 regulatory subunit 1B [K15494]
- PDYN (110579674): proenkephalin B (prodynorphin) [K15840]
- ARC (110578972): activity-regulated cytoskeleton-associated protein [K15867]
- PRKCB (110577506): protein kinase C beta type [K19662; EC 2.7.11.13]
- PRKCG (110573626): protein kinase C gamma type [K19663; EC 2.7.11.13]
